One subsystem of Path2Models BMID000000140797, a genome-scale metabolic model of Brucella canis (strain ATCC 23365 / NCTC 10854): 24 reactions and 21 genes.
The model assigns no subsystems; reactions are grouped by the KEGG pathway of their KEGG reaction, so a group may be only a fragment of its pathway. Arrows are two-way because the pipeline did not curate directions.

1. R03898, EC 4.2.1.35
   H2O + citraconate(2-) <=> D-erythro-3-methylmalate(2-)  (intracellular)
   Genes: leuC [BCAN_A1950] or leuD [BCAN_B0901]
   KEGG R03898

2. (2R,3S)-3-methylmalate:NAD+ oxidoreductase, EC 1.1.1.85, 1.1.1.n5
   NADH(2-) + CO(2) + 2-oxobutanoate <=> D-erythro-3-methylmalate(2-) + NAD(+)  (intracellular)
   Genes: leuB [BCAN_B0908]
   KEGG R00994

3. 3-Isopropylmalate:NAD+ oxidoreductase, EC 1.1.1.85
   H(+) + NADH(2-) + (2S)-2-isopropyl-3-oxosuccinate(2-) <=> NAD(+) + (2R,3S)-3-isopropylmalate(2-)  (intracellular)
   Genes: leuB [BCAN_B0908]
   KEGG R04426

4. 3-Isopropylmalate hydro-lyase, EC 4.2.1.33
   (2R,3S)-3-isopropylmalate(2-) <=> 2-isopropylmaleate(2-) + H2O  (intracellular)
   Genes: leuC [BCAN_A1950] or leuD [BCAN_B0901]
   KEGG R04001

5. 2-Isopropylmalate hydro-lyase, EC 4.2.1.33
   (2S)-2-isopropylmalate(2-) <=> 2-isopropylmaleate(2-) + H2O  (intracellular)
   Genes: leuC [BCAN_A1950] or leuD [BCAN_B0901] or MetaCyc_GJ7I_3094_MONOMER or MetaCyc_GJ7I_1931_MONOMER
   KEGG R03968

6. L-leucine:NAD+ oxidoreductase (deaminating), EC 1.4.1.9
   H(+) + NADH(2-) + NH4(+) + 4-methyl-2-oxopentanoate <=> L-leucine zwitterion + H2O + NAD(+)  (intracellular)
   Genes: BCAN_RS13205 [BCAN_B0667]
   KEGG R01088

7. L-Leucine:2-oxoglutarate aminotransferase, EC 2.6.1.42, 2.6.1.6, 2.6.1.67
   4-methyl-2-oxopentanoate + L-glutamate <=> L-leucine zwitterion + 2-oxoglutarate  (intracellular)
   Genes: BCAN_RS13205 [BCAN_B0667]
   KEGG R01090

8. L-Valine:2-oxoglutarate aminotransferase, EC 2.6.1.42, 2.6.1.6
   3-methyl-2-oxobutanoate + L-glutamate <=> L-valine zwitterion + 2-oxoglutarate  (intracellular)
   Genes: BCAN_RS13205 [BCAN_B0667]
   KEGG R01214

9. L-Isoleucine:2-oxoglutarate aminotransferase, EC 2.6.1.42, 2.6.1.67
   2-oxoglutarate + L-isoleucine zwitterion <=> (S)-3-methyl-2-oxovalerate + L-glutamate  (intracellular)
   Genes: BCAN_RS13205 [BCAN_B0667]
   KEGG R02199

10. (R)-2,3-Dihydroxy-3-methylpentanoate hydro-lyase, EC 4.2.1.9
   H2O + (S)-3-methyl-2-oxovalerate <=> (2R,3R)-2,3-dihydroxy-3-methylpentanoate  (intracellular)
   Genes: ilvD [BCAN_A0102] or BCAN_RS14470 [BCAN_B0960] or MetaCyc_GJ7I_3153_MONOMER or MetaCyc_GJ7I_101_MONOMER
   KEGG R05070

11. (R)-2,3-Dihydroxy-3-methylpentanoate:NADP+ oxidoreductase (isomerizing), EC 1.1.1.86
   H(+) + (R)-3-hydroxy-3-methyl-2-oxopentanoate + NADPH <=> (2R,3R)-2,3-dihydroxy-3-methylpentanoate + NADP(+)  (intracellular)
   Genes: ilvC [BCAN_A1411]
   KEGG R05068

12. (R)-2,3-Dihydroxy-3-methylbutanoate:NADP+ oxidoreductase (isomerizing), EC 1.1.1.86
   H(+) + 3-hydroxy-3-methyl-2-oxobutanoate + NADPH <=> NADP(+) + 2,3-dihydroxy-3-methylbutanoate  (intracellular)
   Genes: ilvC [BCAN_A1411]
   KEGG R04440

13. 2,3-Dihydroxy-3-methylbutanoate hydro-lyase, EC 4.2.1.9
   2,3-dihydroxy-3-methylbutanoate <=> H2O + 3-methyl-2-oxobutanoate  (intracellular)
   Genes: ilvD [BCAN_A0102] or BCAN_RS14470 [BCAN_B0960] or MetaCyc_GJ7I_3153_MONOMER or MetaCyc_GJ7I_101_MONOMER
   KEGG R01209, R04441

14. acetyl-CoA:3-methyl-2-oxobutanoate C-acetyltransferase (thioester-hydrolysing, carboxymethyl-forming), EC 2.3.3.13, 4.1.3.12
   H2O + acetyl-CoA(4-) + 3-methyl-2-oxobutanoate <=> H(+) + CoA + (2S)-2-isopropylmalate(2-)  (intracellular)
   Genes: cimA [BCAN_A0691] or leuA [BCAN_A1602] or MetaCyc_GJ7I_1584_MONOMER
   KEGG R01213

15. L-Valine:pyruvate aminotransferase, EC 2.6.1.66
   3-methyl-2-oxobutanoate + L-alanine zwitterion <=> L-valine zwitterion + pyruvate  (intracellular)
   Genes: BCAN_RS13205 [BCAN_B0667]
   KEGG R01215

16. pyruvate:2-oxobutanoate acetaldehydetransferase (decarboxylating), EC 2.2.1.6, 4.1.3.18
   H(+) + 2-oxobutanoate + pyruvate <=> (S)-2-hydroxy-2-ethyl-3-oxobutanoate + CO(2)  (intracellular)
   Genes: ilvN [BCAN_A1420] or BCAN_RS06435 [BCAN_A1421] or BCAN_RS14495 [BCAN_B0965] or MetaCyc_GJ7I_1402_MONOMER or MetaCyc_GJ7I_1403_MONOMER
   KEGG R08648

17. (S)-2-Aceto-2-hydroxybutanoate:NADP+ oxidoreductase (isomerizing), EC 1.1.1.86, 5.4.99.3
   (S)-2-hydroxy-2-ethyl-3-oxobutanoate <=> (R)-3-hydroxy-3-methyl-2-oxopentanoate  (intracellular)
   Genes: ilvC [BCAN_A1411]
   KEGG R05069

18. pyruvate:pyruvate acetaldehydetransferase (decarboxylating), EC 2.2.1.6, 4.1.3.18
   H(+) + 2 pyruvate <=> CO(2) + 2-acetyllactate  (intracellular)
   Genes: ilvN [BCAN_A1420] or BCAN_RS06435 [BCAN_A1421] or BCAN_RS14495 [BCAN_B0965] or MetaCyc_GJ7I_1402_MONOMER or MetaCyc_GJ7I_1403_MONOMER
   KEGG R00006, R00226

19. 2-Acetolactate methylmutase, EC 1.1.1.86, 5.4.99.3
   3-hydroxy-3-methyl-2-oxobutanoate <=> 2-acetyllactate  (intracellular)
   Genes: ilvC [BCAN_A1411]
   KEGG R03052, R05071

20. R01652, EC 1.1.1.85
   H(+) + (2S)-2-isopropyl-3-oxosuccinate(2-) <=> CO(2) + 4-methyl-2-oxopentanoate  (intracellular)
   Genes: leuB [BCAN_B0908]
   KEGG R01652

21. L-Valine:NAD+ oxidoreductase(deaminating), EC 1.4.1.23, 1.4.1.9
   H(+) + NADH(2-) + NH4(+) + 3-methyl-2-oxobutanoate <=> L-valine zwitterion + H2O + NAD(+)  (intracellular)
   Genes: BCAN_RS13205 [BCAN_B0667]
   KEGG R01434

22. L-Isoleucine:NAD+ oxidoreductase(deaminating), EC 1.4.1.9
   H2O + L-isoleucine zwitterion + NAD(+) <=> H(+) + NADH(2-) + NH4(+) + (S)-3-methyl-2-oxovalerate  (intracellular)
   Genes: BCAN_RS13205 [BCAN_B0667]
   KEGG R02196

23. L-threonine ammonia-lyase (2-oxobutanoate-forming), EC 4.3.1.19
   NH4(+) + 2-oxobutanoate <=> L-threonine zwitterion  (intracellular)
   Genes: ilvA [BCAN_A1066] or MetaCyc_GJ7I_1054_MONOMER
   KEGG R00996

24. (R)-2-Methylmalate hydro-lyase, EC 4.2.1.35
   H2O + citraconate(2-) <=> D-citramalate(2-)  (intracellular)
   Genes: leuC [BCAN_A1950] or leuD [BCAN_B0901]
   KEGG R03896

Subsystem: Valine, leucine and isoleucine biosynthesis